# Terpenoid backbone biosynthesis - Mixta calida
KEGG pathway pcd00900
Organism: Mixta calida (Prokaryotes > Bacteria > Enterobacteria > Mixta)
Genes are placed on KEGG's reference pathway by orthology. The organism may not use every step.
Class: Metabolism > Metabolism of terpenoids and polyketides

Terpenoids, also known as isoprenoids, are a large class of natural products consisting of isoprene (C5) units. There are two biosynthetic pathways, the mevalonate pathway and the non-mevalonate pathway or the MEP/DOXP pathway, for the terpenoid building blocks: isopentenyl diphosphate (IPP) and dimethylallyl diphosphate (DMAPP). The action of prenyltransferases then generates higher-order building blocks: geranyl diphosphate (GPP), farsenyl diphosphate (FPP), and geranylgeranyl diphosphate (GGPP), which are the precursors of monoterpenoids (C10), sesquiterpenoids (C15), and diterpenoids (C20), respectively. Condensation of these building blocks gives rise to the precursors of sterols (C30) and carotenoids (C40). The MEP/DOXP pathway is absent in higher animals and fungi, but in green plants the MEP/DOXP and mevalonate pathways co-exist in separate cellular compartments. The MEP/DOXP pathway, operating in the plastids, is responsible for the formation of essential oil monoterpenes and linalyl acetate, some sesquiterpenes, diterpenes, and carotenoids and phytol. The mevalonate pathway, operating in the cytosol, gives rise to triterpenes, sterols, and most sesquiterpenes.

## C5 isoprenoid biosynthesis, non-mevalonate pathway (module M00096, complete in this genome)
(1) D-Glyceraldehyde 3-phosphate + Pyruvate <=> 1-Deoxy-D-xylulose 5-phosphate. Pyruvate + D-Glyceraldehyde 3-phosphate <=> 1-Deoxy-D-xylulose 5-phosphate + CO2 (R05636, EC 2.2.1.7). Catalysed by 1-deoxy-D-xylulose-5-phosphate synthase: C2E16_05650.
(2) 1-Deoxy-D-xylulose 5-phosphate => 2-C-Methyl-D-erythritol 4-phosphate. 2-C-Methyl-D-erythritol 4-phosphate + NADP+ <=> 1-Deoxy-D-xylulose 5-phosphate + NADPH + H+ (R05688, EC 1.1.1.267). Catalysed by 1-deoxy-D-xylulose-5-phosphate reductoisomerase: C2E16_04685.
(3) 2-C-Methyl-D-erythritol 4-phosphate => 4-(Cytidine 5'-diphospho)-2-C-methyl-D-erythritol. 2-C-Methyl-D-erythritol 4-phosphate + CTP <=> 4-(Cytidine 5'-diphospho)-2-C-methyl-D-erythritol + Diphosphate (R05633, EC 2.7.7.60). Catalysed by 2-C-methyl-D-erythritol 4-phosphate cytidylyltransferase: C2E16_16625.
(4) 4-(Cytidine 5'-diphospho)-2-C-methyl-D-erythritol => 2-Phospho-4-(cytidine 5'-diphospho)-2-C-methyl-D-erythritol. 4-(Cytidine 5'-diphospho)-2-C-methyl-D-erythritol + ATP <=> 2-Phospho-4-(cytidine 5'-diphospho)-2-C-methyl-D-erythritol + ADP (R05634, EC 2.7.1.148). Catalysed by 4-diphosphocytidyl-2-C-methyl-D-erythritol kinase: C2E16_09450.
(5) 2-Phospho-4-(cytidine 5'-diphospho)-2-C-methyl-D-erythritol => 2-C-Methyl-D-erythritol 2,4-cyclodiphosphate. 2-Phospho-4-(cytidine 5'-diphospho)-2-C-methyl-D-erythritol <=> 2-C-Methyl-D-erythritol 2,4-cyclodiphosphate + CMP (R05637, EC 4.6.1.12). Catalysed by 2-C-methyl-D-erythritol 2,4-cyclodiphosphate synthase: C2E16_16620.
(6) 2-C-Methyl-D-erythritol 2,4-cyclodiphosphate => 1-Hydroxy-2-methyl-2-butenyl 4-diphosphate. 2-C-Methyl-D-erythritol 2,4-cyclodiphosphate + 2 Reduced ferredoxin <=> 1-Hydroxy-2-methyl-2-butenyl 4-diphosphate + H2O + 2 Oxidized ferredoxin (R08689, EC 1.17.7.1). Catalysed by (E)-4-hydroxy-3-methylbut-2-enyl-diphosphate synthase: C2E16_15615. Alternatively: 1-Hydroxy-2-methyl-2-butenyl 4-diphosphate + H2O + Oxidized flavodoxin <=> 2-C-Methyl-D-erythritol 2,4-cyclodiphosphate + Reduced flavodoxin (R10859, EC 1.17.7.3). Catalysed by (E)-4-hydroxy-3-methylbut-2-enyl-diphosphate synthase: C2E16_15615.
(7) 1-Hydroxy-2-methyl-2-butenyl 4-diphosphate => Isopentenyl diphosphate. 1-Hydroxy-2-methyl-2-butenyl 4-diphosphate + 2 Reduced ferredoxin + 2 H+ <=> Isopentenyl diphosphate + 2 Oxidized ferredoxin + H2O (R05884, EC 1.17.7.4). Catalysed by 4-hydroxy-3-methylbut-2-en-1-yl diphosphate reductase: C2E16_04020.
(8) Isopentenyl diphosphate <=> Dimethylallyl diphosphate (R01123, EC 5.3.3.2). Catalysed by isopentenyl-diphosphate Delta-isomerase: C2E16_07060, C2E16_03180.

## C10-C20 isoprenoid biosynthesis, bacteria (module M00364, complete in this genome)
(1) Dimethylallyl diphosphate + Isopentenyl diphosphate => Geranyl diphosphate. Dimethylallyl diphosphate + Isopentenyl diphosphate <=> Diphosphate + Geranyl diphosphate (R01658, EC 2.5.1.1). Catalysed by farnesyl diphosphate synthase: C2E16_05655; geranylgeranyl diphosphate synthase, type II: C2E16_03175.
(2) Geranyl diphosphate + Isopentenyl diphosphate => trans,trans-Farnesyl diphosphate. Geranyl diphosphate + Isopentenyl diphosphate <=> Diphosphate + trans,trans-Farnesyl diphosphate (R02003, EC 2.5.1.10). Catalysed by farnesyl diphosphate synthase: C2E16_05655; geranylgeranyl diphosphate synthase, type II: C2E16_03175.
(3) trans,trans-Farnesyl diphosphate + Isopentenyl diphosphate => Geranylgeranyl diphosphate. trans,trans-Farnesyl diphosphate + Isopentenyl diphosphate <=> Diphosphate + Geranylgeranyl diphosphate (R02061, EC 2.5.1.29). Catalysed by geranylgeranyl diphosphate synthase, type II: C2E16_03175.

## Further reactions
  trans-Anhydromevalonate 5-phosphate => Isopentenyl phosphate. trans-Anhydromevalonate 5-phosphate <=> Isopentenyl phosphate + CO2 (R12895, EC 4.1.1.126). Catalysed by flavin prenyltransferase: C2E16_14645, C2E16_10445.
  1-Hydroxy-2-methyl-2-butenyl 4-diphosphate => Dimethylallyl diphosphate. Dimethylallyl diphosphate + 2 Oxidized ferredoxin + H2O <=> 1-Hydroxy-2-methyl-2-butenyl 4-diphosphate + 2 Reduced ferredoxin + 2 H+ (R08210, EC 1.17.7.4). Catalysed by 4-hydroxy-3-methylbut-2-en-1-yl diphosphate reductase: C2E16_04020.
  trans,trans-Farnesyl diphosphate => all-trans-Octaprenyl diphosphate. trans,trans-Farnesyl diphosphate + 5 Isopentenyl diphosphate <=> all-trans-Octaprenyl diphosphate + 5 Diphosphate (R09248, EC 2.5.1.90). Catalysed by octaprenyl-diphosphate synthase: C2E16_02715.

## Modules complete in this genome
  C10-C20 isoprenoid biosynthesis, bacteria (M00364)
  C5 isoprenoid biosynthesis, non-mevalonate pathway (M00096)
